L-lysine degradation via saccharopine pathway in Halomonas caseinilytica

Class: Amino-acid degradation. Proteins placed by automatic annotation (unreviewed entries).

Sub-pathway: glutaryl-CoA from L-lysine
Step 6 of 6: dihydrolipoyllysine-residue succinyltransferase (EC 2.3.1.61). Genes: SAMN05192556_101250 (A0A1M6N1J5)
  N(6)-[(R)-dihydrolipoyl]-L-lysyl-[protein] + succinyl-CoA = N(6)-[(R)-S(8)-succinyldihydrolipoyl]-L-lysyl-[protein] + CoA [RHEA:15213]
